Organism: Oryza sativa Japonica Group
Source: MapMan bin assignment (MapMan store resource 541)

Genes assigned to this bin (1):
- LOC4347560 (U11/U12 small nuclear ribonucleoprotein 35 kDa protein)

MapMan bin: RNA processing > pre-RNA splicing > U12-type-intron-specific minor spliceosome > U11 small nuclear ribonucleoprotein particle (snRNP) > protein factor (U11-35K)
Identifier: 16.1.2.1.1
Parent bin: RNA processing > pre-RNA splicing > U12-type-intron-specific minor spliceosome > U11 small nuclear ribonucleoprotein particle (snRNP)
